L-lysine degradation via saccharopine pathway in Bremerella volcania

Class: Amino-acid degradation. Proteins placed by automatic annotation (unreviewed entries).

Sub-pathway: glutaryl-CoA from L-lysine
Step 6 of 6: dihydrolipoyllysine-residue succinyltransferase (EC 2.3.1.61). Genes: sucB (Pan97_27720, A0A518C938)
  N(6)-[(R)-dihydrolipoyl]-L-lysyl-[protein] + succinyl-CoA = N(6)-[(R)-S(8)-succinyldihydrolipoyl]-L-lysyl-[protein] + CoA [RHEA:15213]
